Phenylalanine, tyrosine and tryptophan biosynthesis in Burkholderia phenoliruptrix BR3459a
Subsystem of Path2Models BMID000000142767, a genome-scale metabolic model of Burkholderia phenoliruptrix BR3459a. It holds 31 reactions and 31 genes.
The model assigns no subsystems; reactions are grouped by the KEGG pathway of their KEGG reaction, so a group may be only a fragment of its pathway. Arrows are two-way because the pipeline did not curate directions.

- H2O + D-glyceraldehyde 3-phosphate + L-tryptophan zwitterion <=> L-serine + (1S,2R)-1-C-(indol-3-yl)glycerol 3-phosphate(2-) in the intracellular. L-serine hydro-lyase [adding 1-C-(indol-3-yl)glycerol 3-phosphate; L-tryptophan and glyceraldehyde-3-phosphate-forming] (EC 4.2.1.20), encoded by BUPH_01471 or BUPH_01473.
- indole + D-glyceraldehyde 3-phosphate <=> (1S,2R)-1-C-(indol-3-yl)glycerol 3-phosphate(2-) in the intracellular. (1S,2R)-1-C-(indol-3-yl)glycerol 3-phosphate D-glyceraldehyde-3-phosphate-lyase (EC 4.1.2.8, 4.2.1.20), encoded by BUPH_01473.
- H(+) + 1-(2-carboxylatophenylamino)-1-deoxy-D-ribulose 5-phosphate(3-) <=> CO(2) + H2O + (1S,2R)-1-C-(indol-3-yl)glycerol 3-phosphate(2-) in the intracellular. 1-(2-Carboxyphenylamino)-1-deoxy-D-ribulose-5-phosphate carboxy-lyase(cyclizing) (EC 4.1.1.48), encoded by BUPH_06233.
- H(+) + prephenate <=> CO(2) + H2O + keto-phenylpyruvate in the intracellular. prephenate hydro-lyase (decarboxylating; phenylpyruvate-forming) (EC 1.3.1.12, 4.2.1.51, 4.2.1.91), encoded by BUPH_03834 or BUPH_03209.
- H(+) + L-arogenate(1-) <=> CO(2) + H2O + L-phenylalanine in the intracellular. L-arogenate hydro-lyase (decarboxylating; L-phenylalanine-forming) (EC 4.2.1.51, 4.2.1.91), encoded by BUPH_03834 or BUPH_03209.
- prephenate + NAD(+) <=> NADH(2-) + CO(2) + 3-(4-hydroxyphenyl)pyruvate in the intracellular. Prephenate:NAD+ oxidoreductase(decarboxylating) (EC 1.3.1.12, 1.3.1.43, 1.3.1.52), encoded by BUPH_03207.
- 2-oxoglutarate + L-tyrosine zwitterion <=> 3-(4-hydroxyphenyl)pyruvate + L-glutamate in the intracellular. L-tyrosine:2-oxoglutarate aminotransferase (EC 2.6.1.1, 2.6.1.5, 2.6.1.57, 2.6.1.9), encoded by BUPH_05104 or BUPH_03208 or BUPH_04195 or BUPH_06288 or BUPH_08306 or BUPH_00268 or BUPH_01665.
- CO(2) + 3-(4-hydroxyphenyl)pyruvate + NADPH <=> NADP(+) + prephenate in the intracellular. Prephenate:NADP+ oxidoreductase(decarboxylating) (EC 1.3.1.13, 1.3.1.43), encoded by BUPH_03207.
- H(+) + NADPH + 3-Dehydroshikimate <=> NADP(+) + shikimate in the intracellular. Shikimate:NADP+ 3-oxidoreductase (EC 1.1.1.25, 1.1.1.282), encoded by BUPH_00447 or BUPH_00691 or BUPH_03586 or BUPH_06452.
- H(+) + 3-phosphoshikimate + ADP <=> ATP + shikimate in the intracellular. ATP:shikimate 3-phosphotransferase (EC 2.7.1.71), encoded by BUPH_06327.
- 3-Dehydroshikimate + pyrroloquinoline quinol(3-) <=> pyrroloquinoline quinone + shikimate in the intracellular. Shikimate:pyrroloquinoline-quinone 3-oxidoreductase (EC 1.1.5.8, 1.1.99.25), encoded by BUPH_00447 or BUPH_00691 or BUPH_03586 or BUPH_06452.
- H(+) + NADH(2-) + 3-Dehydroshikimate <=> shikimate + NAD(+) in the intracellular. shikimate:NAD+ 3-oxidoreductase (EC 1.1.1.-, 1.1.1.25, 1.1.1.282), encoded by BUPH_00447 or BUPH_00691 or BUPH_03586 or BUPH_06452.
- H2O + NAD(+) + L-phenylalanine <=> H(+) + NADH(2-) + NH4(+) + keto-phenylpyruvate in the intracellular. L-phenylalanine:NAD+ oxidoreductase (deaminating) (EC 1.4.1.20, 1.4.1.9), encoded by BUPH_00268 or BUPH_01665 or BUPH_03208 or BUPH_04195 or BUPH_05104 or BUPH_06288 or BUPH_08306.
- H(+) + anthranilate + H2O + pyruvate <=> NH4(+) + chorismate(2-) in the intracellular. chorismate pyruvate-lyase (amino-accepting; anthranilate-forming) (EC 4.1.3.27), encoded by BUPH_06230 or BUPH_06231.
- chorismate(2-) + phosphate <=> 5-O-(1-carboxylatovinyl)-3-phosphonatoshikimate in the intracellular. 5-O-(1-Carboxyvinyl)-3-phosphoshikimate phosphate-lyase (chorismate-forming) (EC 4.2.3.5), encoded by BUPH_03001.
- 3-phosphoshikimate + phosphoenolpyruvate <=> 5-O-(1-carboxylatovinyl)-3-phosphonatoshikimate + phosphate in the intracellular. Phosphoenolpyruvate:3-phosphoshikimate 5-O-(1-carboxyvinyl)-transferase (EC 2.5.1.19), encoded by BUPH_03206.
- H(+) + anthranilate + pyruvate + L-glutamate <=> chorismate(2-) + L-glutamine zwitterion in the intracellular. Chorismate pyruvate-lyase (amino-accepting) (EC 4.1.3.27), encoded by BUPH_06230 or BUPH_06231.
- chorismate(2-) <=> prephenate in the intracellular. Chorismate pyruvatemutase (EC 5.4.99.5), encoded by BUPH_03209 or BUPH_03274 or BUPH_08456.
- oxaloacetate + L-arogenate(1-) <=> L-aspartate(1-) + prephenate in the intracellular. L-arogenate:2-oxoglutarate aminotransferase (EC 2.6.1.57, 2.6.1.78), encoded by BUPH_00268 or BUPH_01665.
- 2-oxoglutarate + L-arogenate(1-) <=> prephenate + L-glutamate in the intracellular. L-arogenate:2-oxoglutarate aminotransferase (EC 2.6.1.79), encoded by BUPH_00268 or BUPH_01665.
- 2-oxoglutarate + L-phenylalanine <=> keto-phenylpyruvate + L-glutamate in the intracellular. L-Phenylalanine:2-oxoglutarate aminotransferase (EC 2.6.1.1, 2.6.1.24, 2.6.1.42, 2.6.1.5, 2.6.1.57, 2.6.1.58, 2.6.1.60, 2.6.1.7, 2.6.1.9), encoded by BUPH_00268 or BUPH_01665 or BUPH_03208 or BUPH_04195 or BUPH_06288 or BUPH_08306 or BUPH_05104.
- H2O + dioxygen + L-phenylalanine <=> NH4(+) + keto-phenylpyruvate + hydrogen peroxide in the intracellular. L-Phenylalanine:oxygen oxidoreductase (deaminating) (EC 1.4.3.2), encoded by BUPH_00268 or BUPH_01665 or BUPH_03208 or BUPH_04195 or BUPH_05104 or BUPH_06288 or BUPH_08306.
- H(+) + H2O + dioxygen + L-tyrosine zwitterion <=> H(+) + NH4(+) + 3-(4-hydroxyphenyl)pyruvate + hydrogen peroxide in the intracellular. L-Tyrosine:oxygen oxidoreductase (deaminating) (EC 1.4.3.2), encoded by BUPH_00268 or BUPH_01665 or BUPH_03208 or BUPH_04195 or BUPH_05104 or BUPH_06288 or BUPH_08306.
- pyruvate + L-tyrosine zwitterion <=> 3-(4-hydroxyphenyl)pyruvate + L-alanine zwitterion in the intracellular. L-tyrosine:pyruvate aminotransferase (EC 2.6.1.58), encoded by BUPH_00268 or BUPH_01665 or BUPH_03208 or BUPH_04195 or BUPH_05104 or BUPH_06288 or BUPH_08306.
- pyruvate + L-phenylalanine <=> keto-phenylpyruvate + L-alanine zwitterion in the intracellular. L-phenylalanine:pyruvate aminotransferase (EC 2.6.1.58), encoded by BUPH_00268 or BUPH_01665 or BUPH_03208 or BUPH_04195 or BUPH_05104 or BUPH_06288 or BUPH_08306.
- H2O + L-tryptophan zwitterion <=> indole + L-serine in the intracellular. L-serine hydro-lyase (adding indole; L-tryptophan-forming) (EC 4.2.1.122, 4.2.1.20), encoded by BUPH_01471 or BUPH_01473.
- H2O + D-erythrose 4-phosphate(2-) + phosphoenolpyruvate <=> 7-phospho-2-dehydro-3-deoxy-D-arabino-heptonate + phosphate in the intracellular. Phosphoenolpyruvate:D-erythrose-4-phosphate C-(1-carboxyvinyl)transferase (phosphate hydrolysing, 2-carboxy-2-oxoethyl-forming) (EC 2.5.1.54, 4.1.2.15), encoded by BUPH_00630 or BUPH_04327.
- (-)-3-dehydroquinate + phosphate <=> 7-phospho-2-dehydro-3-deoxy-D-arabino-heptonate in the intracellular. 2-Dehydro-3-deoxy-D-arabino-heptonate 7-phosphate phosphate-lyase (cyclyzing) (EC 4.2.3.4, 4.6.1.3), encoded by BUPH_06326.
- anthranilate + 5-phosphoribosyl diphosphate <=> diphosphate(3-) + N-(5-phosphonato-beta-D-ribosyl)anthranilate in the intracellular. N-(5-Phospho-D-ribosyl)anthranilate:pyrophosphate phosphoribosyl-transferase (EC 2.4.2.18), encoded by BUPH_06232.
- N-(5-phosphonato-beta-D-ribosyl)anthranilate <=> 1-(2-carboxylatophenylamino)-1-deoxy-D-ribulose 5-phosphate(3-) in the intracellular. N-(5-Phospho-beta-D-ribosyl)anthranilate ketol-isomerase (EC 5.3.1.24), encoded by BUPH_01470.
- H2O + 3-Dehydroshikimate <=> (-)-3-dehydroquinate in the intracellular. 3-Dehydroquinate hydro-lyase (EC 4.2.1.10), encoded by BUPH_00692 or BUPH_03592.

Genes: BUPH_01471, BUPH_01473, BUPH_05104, BUPH_03208, BUPH_04195, BUPH_06288, BUPH_08306, BUPH_00268, BUPH_01665, BUPH_00630, BUPH_04327, BUPH_03001, BUPH_06233, BUPH_01470, BUPH_06232, BUPH_06230, BUPH_06231, BUPH_03209, BUPH_03274, BUPH_08456, BUPH_03834, BUPH_03207, BUPH_03206, BUPH_06327, BUPH_00447, BUPH_00691, BUPH_03586, BUPH_06452, BUPH_00692, BUPH_03592, BUPH_06326